Organism: Eragrostis curvula
Source: MapMan bin assignment (PLAZA 5.0)

Genes assigned to this bin (1):
- EJB05_25320

MapMan bin: Cell cycle organisation > cell cycle control > regulation > regulatory kinase (WEE1)
Identifier: 13.1.2.4
Parent bin: Cell cycle organisation > cell cycle control > regulation
